AGORA2 Enterobacter aerogenes ERR2221162: Glycolysis/gluconeogenesis
Organism: Enterobacter aerogenes ERR2221162
33 reactions and 43 genes.

1. 6-phospho-beta-glucosidase, EC 3.2.1.86
   Water + Salicin 6-phosphate → 2-(Hydroxymethyl)phenol + D-Glucose 6-phosphate  (cytosol)
   Genes: ERR2221162.contigs.RAST.CDS.3504 or ERR2221162.contigs.RAST.CDS.2628 or ERR2221162.contigs.RAST.CDS.457 or ERR2221162.contigs.RAST.CDS.4120 or ERR2221162.contigs.RAST.CDS.568 or ERR2221162.contigs.RAST.CDS.1964 or ERR2221162.contigs.RAST.CDS.62
   MetaNetX MNXR68225

2. alpha-D-Glucose 6-phosphate ketol-isomerase, EC 5.3.1.9
   D-Glucose 6-phosphate ⇌ beta-D-glucose 6-phosphate  (cytosol)
   Genes: ERR2221162.contigs.RAST.CDS.450
   MetaNetX MNXR69084

3. beta-D-Glucose 6-phosphate ketol-isomerase, EC 5.3.1.9
   beta-D-glucose 6-phosphate ⇌ D-Fructose 6-phosphate  (cytosol)
   Genes: ERR2221162.contigs.RAST.CDS.450
   MetaNetX MNXR82946

4. Phosphofructokinase, EC 2.7.1.11
   ATP + D-Fructose 6-phosphate → ADP + D-Fructose 1,6-bisphosphate + proton  (cytosol)
   Genes: ERR2221162.contigs.RAST.CDS.1220 or ERR2221162.contigs.RAST.CDS.2758
   MetaNetX MNXR102507

5. Fructose-Bisphosphate Aldolase, EC 4.1.2.13
   D-Fructose 1,6-bisphosphate ⇌ Dihydroxyacetone phosphate + Glyceraldehyde 3-phosphate  (cytosol)
   Genes: ERR2221162.contigs.RAST.CDS.4183 or ERR2221162.contigs.RAST.CDS.1551
   Rhea 14732; KEGG R01068; MetaNetX MNXR99459

6. Triose-Phosphate Isomerase, EC 5.3.1.1
   Dihydroxyacetone phosphate ⇌ Glyceraldehyde 3-phosphate  (cytosol)
   Genes: ERR2221162.contigs.RAST.CDS.3897
   KEGG R01015; MetaNetX MNXR104918

7. Glyceraldehyde-3-Phosphate Dehydrogenase, EC 1.2.1.12, 1.2.1.59
   Glyceraldehyde 3-phosphate + Nicotinamide adenine dinucleotide + hydrogenphosphate ⇌ 3-Phospho-D-glyceroyl phosphate + proton + Nicotinamide adenine dinucleotide - reduced  (cytosol)
   Genes: ERR2221162.contigs.RAST.CDS.2275
   Rhea 10303; KEGG R01061; MetaNetX MNXR100040

8. Acylphosphatase, EC 3.6.1.7
   3-Phospho-D-glyceroyl phosphate + Water → 3-Phospho-D-glycerate + proton + hydrogenphosphate  (cytosol)
   Genes: ERR2221162.contigs.RAST.CDS.2902
   KEGG R01515; MetaNetX MNXR95410

9. Phosphoglycerate Kinase, EC 2.7.2.3
   3-Phospho-D-glycerate + ATP ⇌ 3-Phospho-D-glyceroyl phosphate + ADP  (cytosol)
   Genes: ERR2221162.contigs.RAST.CDS.4184
   Rhea 14804; KEGG R01512; MetaNetX MNXR102538

10. Phosphoglycerate Mutase, EC 5.4.2.1, 5.4.2.11, 5.4.2.12
   D-Glycerate 2-phosphate ⇌ 3-Phospho-D-glycerate  (cytosol)
   Genes: (ERR2221162.contigs.RAST.CDS.2574 or ERR2221162.contigs.RAST.CDS.2417 or ERR2221162.contigs.RAST.CDS.565) or ERR2221162.contigs.RAST.CDS.3938
   Rhea 15904; KEGG R01518; MetaNetX MNXR102547

11. Fructose-Bisphosphatase, EC 3.1.3.11
   D-Fructose 1,6-bisphosphate + Water → D-Fructose 6-phosphate + hydrogenphosphate  (cytosol)
   Genes: ERR2221162.contigs.RAST.CDS.3901 or ERR2221162.contigs.RAST.CDS.3055
   MetaNetX MNXR99465

12. Glucose-6-Phosphate Isomerase, EC 5.3.1.9
   D-Glucose 6-phosphate ⇌ D-Fructose 6-phosphate  (cytosol)
   Genes: ERR2221162.contigs.RAST.CDS.450
   MetaNetX MNXR102535

13. Phosphoglucomutase, EC 5.4.2.2, 5.4.2.5, 5.4.2.8
   D-Glucose 1-phosphate ⇌ D-Glucose 6-phosphate  (cytosol)
   Genes: ERR2221162.contigs.RAST.CDS.406
   KEGG R08639; MetaNetX MNXR102548

14. Salicin 6 phosphate glucohydrolase, EC 3.2.1.86
   Water + Salicin 6-phosphate → 2-(Hydroxymethyl)phenol + beta-D-glucose 6-phosphate  (cytosol)
   Genes: ERR2221162.contigs.RAST.CDS.3258 or (ERR2221162.contigs.RAST.CDS.1964 or ERR2221162.contigs.RAST.CDS.568 or ERR2221162.contigs.RAST.CDS.62 or ERR2221162.contigs.RAST.CDS.2628 or ERR2221162.contigs.RAST.CDS.3504 or ERR2221162.contigs.RAST.CDS.457 or ERR2221162.contigs.RAST.CDS.4120)
   MetaNetX MNXR54928

15. Arbutin 6-phosphate glucohydrolase, EC 3.2.1.86
   Arbutin 6-phosphate + Water → D-Glucose 6-phosphate + Hydroquinone  (cytosol)
   Genes: ERR2221162.contigs.RAST.CDS.4120 or ERR2221162.contigs.RAST.CDS.457 or ERR2221162.contigs.RAST.CDS.2628 or ERR2221162.contigs.RAST.CDS.3504 or ERR2221162.contigs.RAST.CDS.62 or ERR2221162.contigs.RAST.CDS.1964 or ERR2221162.contigs.RAST.CDS.568
   MetaNetX MNXR80352

16. Arbutin 6-phosphate glucohydrolase, EC 3.2.1.86
   Arbutin 6-phosphate + Water → beta-D-glucose 6-phosphate + Hydroquinone  (cytosol)
   Genes: ERR2221162.contigs.RAST.CDS.3258 or (ERR2221162.contigs.RAST.CDS.1964 or ERR2221162.contigs.RAST.CDS.568 or ERR2221162.contigs.RAST.CDS.62 or ERR2221162.contigs.RAST.CDS.3504 or ERR2221162.contigs.RAST.CDS.2628 or ERR2221162.contigs.RAST.CDS.4120 or ERR2221162.contigs.RAST.CDS.457)
   MetaNetX MNXR79708

17. Acetyl Coenzyme A Synthetase, EC 6.2.1.1
   Acetate + ATP + Coenzyme A → Acetyl-CoA + AMP + Diphosphate  (cytosol)
   Genes: ERR2221162.contigs.RAST.CDS.612
   Rhea 23179; KEGG R00235; MetaNetX MNXR95413

18. pyruvate dehydrogenase (dihydrolipoamide) reversible, EC 2.3.1.12
   S-Acetyldihydrolipoamide + Coenzyme A ⇌ Acetyl-CoA + dihydrolipoamide  (cytosol)
   Genes: ERR2221162.contigs.RAST.CDS.2707
   MetaNetX MNXR55828

19. pyruvate dehydrogenase (dihydrolipoamide dehydrogenase), EC 1.8.1.4
   dihydrolipoamide + Nicotinamide adenine dinucleotide → proton + lipoamide + Nicotinamide adenine dinucleotide - reduced  (cytosol)
   Genes: ERR2221162.contigs.RAST.CDS.2708
   MetaNetX MNXR55548

20. alcohol dehydrogenase (ethanol), EC 1.1.1.1, 1.1.1.71
   Ethanol + Nicotinamide adenine dinucleotide ⇌ Acetaldehyde + proton + Nicotinamide adenine dinucleotide - reduced  (cytosol)
   Genes: ERR2221162.contigs.RAST.CDS.3095 or ERR2221162.contigs.RAST.CDS.386 or ERR2221162.contigs.RAST.CDS.3956 or ERR2221162.contigs.RAST.CDS.1233 or ERR2221162.contigs.RAST.CDS.3444
   Rhea 25293; KEGG R00754; MetaNetX MNXR95725

21. Thiamin diphosphate carboxylase
   Acetaldehyde + Thiamine diphosphate ⇌ Hydroxy ethyl Thiamin diphosphate  (cytosol)
   Genes: ERR2221162.contigs.RAST.CDS.4618
   MetaNetX MNXR73687

22. 6-phospho-beta-glucosidase, EC 3.2.1.86
   6-Phospho-beta-D-glucosyl-(1,4)-D-glucose + Water → D-Glucose 6-phosphate + D-glucose  (cytosol)
   Genes: ERR2221162.contigs.RAST.CDS.568 or ERR2221162.contigs.RAST.CDS.1964 or ERR2221162.contigs.RAST.CDS.62 or ERR2221162.contigs.RAST.CDS.3504 or ERR2221162.contigs.RAST.CDS.2628 or ERR2221162.contigs.RAST.CDS.457 or ERR2221162.contigs.RAST.CDS.4120
   MetaNetX MNXR93692

23. aldose 1-epimerase (glucose), reversible, EC 5.1.3.3
   beta D-glucose ⇌ D-glucose  (cytosol)
   Genes: ERR2221162.contigs.RAST.CDS.2418
   MetaNetX MNXR93728

24. Hexokinase (D-Glucose:ATP), EC 2.7.1.1, 2.7.1.2
   ATP + D-glucose → ADP + D-Glucose 6-phosphate + proton  (cytosol)
   Genes: ERR2221162.contigs.RAST.CDS.4616
   Rhea 17828; KEGG R00299; MetaNetX MNXR100612

25. Enolase, EC 4.2.1.11
   D-Glycerate 2-phosphate ⇌ Water + Phosphoenolpyruvate  (cytosol)
   Genes: ERR2221162.contigs.RAST.CDS.2071
   Rhea 10167; KEGG R00658; MetaNetX MNXR97932

26. Pyruvate Kinase, EC 2.7.1.40
   ADP + proton + Phosphoenolpyruvate → ATP + Pyruvate  (cytosol)
   Genes: ERR2221162.contigs.RAST.CDS.1171 or ERR2221162.contigs.RAST.CDS.845
   Rhea 18160; KEGG R00200; MetaNetX MNXR103371

27. L-Lactate Dehydrogenase, EC 1.1.1.27
   L-lactate + Nicotinamide adenine dinucleotide ⇌ proton + Nicotinamide adenine dinucleotide - reduced + Pyruvate  (cytosol)
   Genes: ERR2221162.contigs.RAST.CDS.3945
   Rhea 23447; KEGG R00703; MetaNetX MNXR101040

28. phosphoenolpyruvate synthase, EC 2.7.9.2
   ATP + Water + Pyruvate → AMP + 2 proton + Phosphoenolpyruvate + hydrogenphosphate  (cytosol)
   Genes: ERR2221162.contigs.RAST.CDS.1200
   MetaNetX MNXR4414

29. fructose-1-phosphate kinase, EC 2.7.1.56
   ATP + D-Fructose 1-phosphate → ADP + D-Fructose 1,6-bisphosphate + proton  (cytosol)
   Genes: unknown gene and ERR2221162.contigs.RAST.CDS.4456
   MetaNetX MNXR2301

30. Glucose-1-phosphatase, irreversible
   D-Glucose 1-phosphate + Water → D-glucose + hydrogenphosphate  (cytosol)
   Genes: ERR2221162.contigs.RAST.CDS.2069

31. glucose-1-phosphate adenylyltransferase, EC 2.7.7.27
   ATP + D-Glucose 1-phosphate + proton → ADP alpha-D-glucoside(2-) + Diphosphate  (cytosol)
   Genes: unknown gene and ERR2221162.contigs.RAST.CDS.160
   MetaNetX MNXR33815

32. ATPD-glucose 6-phosphotransferase, EC 2.7.1.1
   ATP + beta D-glucose → ADP + beta-D-glucose 6-phosphate + proton  (cytosol)
   Genes: ERR2221162.contigs.RAST.CDS.4616
   MetaNetX MNXR5673

33. Phosphofructokinase, EC 2.7.1.11
   ATP + D-Tagatose 6-phosphate → ADP + proton + D-Tagatose 1,6-biphosphate  (cytosol)
   Genes: (unknown gene and ERR2221162.contigs.RAST.CDS.4456) or ERR2221162.contigs.RAST.CDS.2758
   MetaNetX MNXR4173

Genes: ERR2221162.contigs.RAST.CDS.3504, ERR2221162.contigs.RAST.CDS.2628, ERR2221162.contigs.RAST.CDS.457, ERR2221162.contigs.RAST.CDS.4120, ERR2221162.contigs.RAST.CDS.568, ERR2221162.contigs.RAST.CDS.1964, ERR2221162.contigs.RAST.CDS.62, ERR2221162.contigs.RAST.CDS.3258, ERR2221162.contigs.RAST.CDS.612, ERR2221162.contigs.RAST.CDS.2902, ERR2221162.contigs.RAST.CDS.3095, ERR2221162.contigs.RAST.CDS.386, ERR2221162.contigs.RAST.CDS.3956, ERR2221162.contigs.RAST.CDS.1233, ERR2221162.contigs.RAST.CDS.3444, ERR2221162.contigs.RAST.CDS.2071, ERR2221162.contigs.RAST.CDS.4183, ERR2221162.contigs.RAST.CDS.1551, ERR2221162.contigs.RAST.CDS.3901, ERR2221162.contigs.RAST.CDS.3055, ERR2221162.contigs.RAST.CDS.4456, ERR2221162.contigs.RAST.CDS.2069, ERR2221162.contigs.RAST.CDS.450, ERR2221162.contigs.RAST.CDS.2418, ERR2221162.contigs.RAST.CDS.2275, ERR2221162.contigs.RAST.CDS.160, ERR2221162.contigs.RAST.CDS.4616, ERR2221162.contigs.RAST.CDS.3945, ERR2221162.contigs.RAST.CDS.2707, ERR2221162.contigs.RAST.CDS.2708, ERR2221162.contigs.RAST.CDS.1220, ERR2221162.contigs.RAST.CDS.2758, ERR2221162.contigs.RAST.CDS.4184, ERR2221162.contigs.RAST.CDS.2574, ERR2221162.contigs.RAST.CDS.2417, ERR2221162.contigs.RAST.CDS.565, ERR2221162.contigs.RAST.CDS.3938, ERR2221162.contigs.RAST.CDS.406, ERR2221162.contigs.RAST.CDS.1200, ERR2221162.contigs.RAST.CDS.1171, ERR2221162.contigs.RAST.CDS.845, ERR2221162.contigs.RAST.CDS.4618, ERR2221162.contigs.RAST.CDS.3897